Organism: Homo sapiens
Evidence: text mining, prediction, high-throughput screens or automatic expansion of pathway diagrams; not curated as such by hand

Text-mined or predicted regulation:
1. CDC42BPA (Serine/threonine-protein kinase MRCK alpha) acts on [this gene product] [NetworKIN; PMID 17570479]
2. PRKACB (cAMP-dependent protein kinase catalytic subunit beta) acts on [this gene product] [NetworKIN; PMID 17570479]
3. PRKDC (DNA-dependent protein kinase catalytic subunit) acts on [this gene product] [NetworKIN; PMID 17570479]
4. RFX5 (DNA-binding protein RFX5) induces transcription of [this gene product] [ExTRI; PMID 10913187, 12618906, 12697811, 15247294, 9177217]
5. RFXAP (Regulatory factor X-associated protein) induces transcription of [this gene product] [ExTRI; PMID 11258423, 12618906, 15781111]
6. FOSB+JUN complex induces transcription of [this gene product] [ExTRI; PMID 17304627, 17475859]
7. FOSB+JUNB complex induces transcription of [this gene product] [ExTRI; PMID 17304627, 17475859]
8. FOSB+JUND complex induces transcription of [this gene product] [ExTRI; PMID 17304627, 17475859]
9. FOSL1+JUN complex induces transcription of [this gene product] [ExTRI; PMID 17304627, 17475859]
10. FOSL1+JUNB complex induces transcription of [this gene product] [ExTRI; PMID 17304627, 17475859]
11. FOSL1+JUND complex induces transcription of [this gene product] [ExTRI; PMID 17304627, 17475859]
12. FOSL2+JUN complex induces transcription of [this gene product] [ExTRI; PMID 17304627, 17475859]
13. FOSL2+JUNB complex induces transcription of [this gene product] [ExTRI; PMID 17304627, 17475859]
14. FOSL2+JUND complex induces transcription of [this gene product] [ExTRI; PMID 17304627, 17475859]
15. FOS+JUN complex induces transcription of [this gene product] [ExTRI; PMID 17304627, 17475859]
16. FOS+JUNB complex induces transcription of [this gene product] [ExTRI; PMID 17304627, 17475859]
17. FOS+JUND complex induces transcription of [this gene product] [ExTRI; PMID 17304627, 17475859]
18. IRF4 (Interferon regulatory factor 4) induces transcription of [this gene product] [ENCODE-distal, ENCODE-proximal, ExTRI, FANTOM4, ReMap, DoRothEA confidence B; PMID 24204280, 11777970]
19. IRF8 (Interferon regulatory factor 8) induces transcription of [this gene product] [ARACNe-GTEx, ExTRI, FANTOM4, DoRothEA confidence D; PMID 21216962, 11777970]
20. JUN complex induces transcription of [this gene product] [ExTRI; PMID 17304627, 17475859]
21. JUNB complex induces transcription of [this gene product] [ExTRI; PMID 17304627, 17475859]
22. JUNB+JUND complex induces transcription of [this gene product] [ExTRI; PMID 17304627, 17475859]
23. JUND complex induces transcription of [this gene product] [ExTRI; PMID 17304627, 17475859]
24. JUN+JUNB complex induces transcription of [this gene product] [ExTRI; PMID 17304627, 17475859]
25. JUN+JUND complex induces transcription of [this gene product] [ExTRI; PMID 17304627, 17475859]
26. NFYB (Nuclear transcription factor Y subunit beta) induces transcription of [this gene product] [ExTRI; PMID 10913187, 12697811]
27. CEBPB (CCAAT/enhancer-binding protein beta) induces transcription of [this gene product] [ExTRI; PMID 17982082]
28. CEBPD (CCAAT/enhancer-binding protein delta) induces transcription of [this gene product] [ExTRI; PMID 17982082]
29. CEBPG (CCAAT/enhancer-binding protein gamma) induces transcription of [this gene product] [ExTRI; PMID 17982082]
30. FOS (Protein c-Fos) induces transcription of [this gene product] [ExTRI, PAZAR, DoRothEA confidence D; PMID 20466061]
31. HR (Lysine-specific demethylase hairless) induces transcription of [this gene product] [ExTRI; PMID 8990384]
32. JUN (Transcription factor Jun) induces transcription of [this gene product] [ExTRI, RegNetwork, TRED, DoRothEA confidence D; PMID 11981818]
33. KMT2A (Histone-lysine N-methyltransferase 2A) induces transcription of [this gene product] [ExTRI; PMID 20181089]
34. NFATC1 (Nuclear factor of activated T-cells, cytoplasmic 1) induces transcription of [this gene product] [ExTRI; PMID 20466061]
35. NFATC2 (Nuclear factor of activated T-cells, cytoplasmic 2) induces transcription of [this gene product] [ExTRI; PMID 17645498]
36. PHF20 (PHD finger protein 20) induces transcription of [this gene product] [ExTRI; PMID 16600381]
37. RELA (Transcription factor p65) induces transcription of [this gene product] [ExTRI, ReMap, DoRothEA confidence D; PMID 10845913]
38. RFXANK (DNA-binding protein RFXANK) induces transcription of [this gene product] [ExTRI; PMID 10913187]
39. RUNX2 (Runt-related transcription factor 2) regulates transcription of [this gene product] [ARACNe-GTEx, FANTOM4, DoRothEA confidence D; PMID 11777970]
40. RUNX3 (Runt-related transcription factor 3) regulates transcription of [this gene product] [ARACNe-GTEx, FANTOM4, ReMap, DoRothEA confidence B; PMID 11777970]
41. SMAD3 (SMAD family member 3) represses transcription of [this gene product] [GEREDB; PMID 11418665]
42. SP1 (Transcription factor Sp1) regulates transcription of [this gene product] [FANTOM4, DoRothEA confidence D; PMID 16951349]
43. SSRP1 (FACT complex subunit SSRP1) induces transcription of [this gene product] [ExTRI; PMID 12748124]
44. TAF1 (Transcription initiation factor TFIID subunit 1) induces transcription of [this gene product] [ExTRI; PMID 24391648]
45. TCF3 (Transcription factor E2-alpha) regulates transcription of [this gene product] [FANTOM4, ReMap, DoRothEA confidence B; PMID 16951349]
46. ZNF362 (Zinc finger protein 362) induces transcription of [this gene product] [ExTRI; PMID 11152485]
47. ZXDC (Zinc finger protein ZXDC) induces transcription of [this gene product] [ExTRI, GEREDB; PMID 16600381]
48. Transcription factors without a cited paper, each regulates transcription of [this gene product]: ADNP, ATF2, BCL6, BHLHE22, BHLHE40, ELF1, NFIC, NFKB2, RBPJ, REST, SMAD5, STAT5A, STAT5B, ZBED1, ZEB1, ZKSCAN1, ZNF207, ZNF24, ZNF92 [ReMap, DoRothEA confidence D]; BATF, BCL11A, EBF1, MEF2A, NFKB1 [ENCODE-distal, ENCODE-proximal, ReMap, DoRothEA confidence D]; CEBPA, E2F1, EGR1, FOXP1, GATA3, HNF4A, SOX2, TAL1, TFAP2C, VDR [PAZAR, DoRothEA confidence D]; CHD2, EP300, MAFK, RAD21, SMC3, TBP, YY1 [ENCODE-distal]; CTCF [ENCODE-distal, PAZAR, DoRothEA confidence D]; ETS1 [RegNetwork, TRED, DoRothEA confidence D]; MEF2C, PAX5 [ENCODE-distal, ReMap, DoRothEA confidence D]; POU2F2 [ARACNe-GTEx, ENCODE-distal, ReMap, DoRothEA confidence C]; SPIB, TBX21 [ARACNe-GTEx, ReMap, DoRothEA confidence C]
49. Phosphorylation at Ser834 by PRKACB [KEA; PMID 17570479]
50. Phosphorylation at Ser1050 by CDC42BPA [KEA; PMID 17570479]; PRKDC [KEA; PMID 17570479]

Target: CIITA
Identifier: P33076
Protein name: MHC class II transactivator